Allantoin degradation

Organism: Avena sativa
Source: Plant Reactome R-ASA-1119502; GO: allantoin catabolic process (GO:0000256)

Inferred computationally, by protein orthology, from the curated rice pathway; names of forms and residue numbers follow that pathway's proteins.

Parent pathway: Amine and polyamine biosynthesis

Steps, following the curated links (steps without a link are placed after those that make their inputs):

(1) Conversion of allantoate to ureidoglycine
Reaction: H2O + allantoate [endoplasmic reticulum lumen] → S-ureidoglycine [endoplasmic reticulum lumen] + CO2 [endoplasmic reticulum lumen] + NH4+ [endoplasmic reticulum lumen]
Catalyst: Homologues of Allantoate amidohydrolase [endoplasmic reticulum lumen], allantoate deiminase activity (EC 3.5.3.9)
Where:
  allantoate = allantoic acid
  S-ureidoglycine = (S)-2-ureidoglycine zwitterion
  Homologues of Allantoate amidohydrolase = any of AVESA.00001b.r3.6Cg0000240, AVESA.00001b.r3.7Dg0002922
Followed by: step 2

(2) Conversion of ureidoglycine to ureidoglycolate
Reaction: S-ureidoglycine [endoplasmic reticulum lumen] + H2O → S-(-)-Ureidoglycolate [endoplasmic reticulum lumen] + NH4+ [endoplasmic reticulum lumen]
Catalyst: Homologues of Ureidoglycine amidohydrolase [endoplasmic reticulum lumen], ureidoglycine aminohydrolase activity (EC 3.5.3.26)
Where:
  S-(-)-Ureidoglycolate = (-)-ureidoglycolic acid
  Homologues of Ureidoglycine amidohydrolase = any of AVESA.00001b.r3.2Ag0000170, AVESA.00001b.r3.2Cg0000788
Followed by: step 3

(3) Conversion of ureidoglycolate to glyoxylate
Reaction: H2O + S-(-)-Ureidoglycolate [endoplasmic reticulum lumen] → glyoxylate [endoplasmic reticulum lumen] + CO2 [endoplasmic reticulum lumen] + NH4+ [endoplasmic reticulum lumen]
Catalyst: Homologues of Ureidoglycolate hydrolase [endoplasmic reticulum lumen], ureidoglycolate hydrolase activity (EC 3.5.1.116)
Where:
  glyoxylate = glyoxylic acid
  Homologues of Ureidoglycolate hydrolase = any of AVESA.00001b.r3.7Cg0002845, AVESA.00001b.r3.7Cg0002841, AVESA.00001b.r3.5Ag0001079, AVESA.00001b.r3.5Dg0000674, AVESA.00001b.r3.7Cg0002843, AVESA.00001b.r3.7Cg0002839
Followed by: step 4

(4) Conversion of glyoxylate to 2-hydroxy-3-oxopropanoic acid
Reaction: glyoxylate → 2-hydroxy-3-oxopropanoic acid + CO2
Takes place in: plastid stroma
Catalyst: AVESA.00001b.r3.3Ag0000466, tartronate-semialdehyde synthase activity (EC 4.1.1.47)

(5) Conversion of glycerate to 3-phosphoglycerate
Reaction: D-glycerate + ATP → ADP + 3PG
Takes place in: plastid stroma
Catalyst: Homologues of Glycerate kinase [chloroplast], glycerate kinase activity (EC 2.7.1.31)
Where:
  D-glycerate = D-glyceric acid
  3PG = 3-phosphonato-D-glycerate(3-)
  Homologues of Glycerate kinase = any of AVESA.00001b.r3.3Ag0001873, AVESA.00001b.r3.3Dg0001425

Participating genes (13): AVESA.00001b.r3.2Ag0000170, AVESA.00001b.r3.2Cg0000788, AVESA.00001b.r3.3Ag0000466, AVESA.00001b.r3.3Ag0001873, AVESA.00001b.r3.3Dg0001425, AVESA.00001b.r3.5Ag0001079, AVESA.00001b.r3.5Dg0000674, AVESA.00001b.r3.6Cg0000240, AVESA.00001b.r3.7Cg0002839, AVESA.00001b.r3.7Cg0002841, AVESA.00001b.r3.7Cg0002843, AVESA.00001b.r3.7Cg0002845, AVESA.00001b.r3.7Dg0002922